Organism: Papaver somniferum

Inferred computationally, by protein orthology, from the curated rice pathway; names of forms and residue numbers follow that pathway's proteins.

Steps (the source gives no order):

Step 1. Degradation of isopentenyladenine
Equation: H+ + H2O + FAD + isopentenyladenine => FADH2 + 3-methyl-2-butenal + Adenine
Location: endoplasmic reticulum lumen
Catalysed by: CKX3 (LOC113303265), cytokinin dehydrogenase activity (EC 1.5.99.12)
Where:
  isopentenyladenine = N(6)-dimethylallyladenine
  3-methyl-2-butenal = 3-methylbut-2-enal

Step 2. Degradation of trans-zeatin
Equation: H+ + H2O + FAD + trans-zeatin => FADH2 + Adenine + 3-methyl-4-trans-hydroxy-2-butenal
Location: endoplasmic reticulum lumen
Follows, from another pathway: Trans-zeatin biosynthesis

Step 3. Degradation of trans-zeatin riboside
Equation: H+ + H2O + FAD + trans-zeatin riboside => FADH2 + adenosine + 3-methyl-4-trans-hydroxy-2-butenal
Location: endoplasmic reticulum lumen
Where:
  trans-zeatin riboside = 9-ribosyl-trans-zeatin

Members (1): LOC113303265

Name of the pathway: Regulation of lemma joint development and leaf angle by cytokinin
Plant Reactome R-PSO-9828944; GO: gravitropism (GO:0009630)

Parent pathway: Shoot gravitropism: development, growth, and architecture of shoot in response to gravity